External stimuli response > virus > tobamovirus multiplication
Actinidia chinensis, MapMan bin assignment (PLAZA 5.0)

Identifier: 26.11.2
Parent bin: External stimuli response > virus
Child terms with annotated genes: External stimuli response > virus > tobamovirus multiplication > replication host factor (TOM1) (2); External stimuli response > virus > tobamovirus multiplication > replication host factor (TOM2A) (4); External stimuli response > virus > tobamovirus multiplication > replication host factor (TOM2B) (2); External stimuli response > virus > tobamovirus multiplication > small GTPase (ARL8) (5)

External stimuli response > virus > tobamovirus multiplication > replication host factor (TOM1) (2):
- Actinidia26926
- Actinidia11775

External stimuli response > virus > tobamovirus multiplication > replication host factor (TOM2A) (4):
- Actinidia03391
- Actinidia09233
- Actinidia10883
- Actinidia25947

External stimuli response > virus > tobamovirus multiplication > replication host factor (TOM2B) (2):
Actinidia09229, Actinidia14827

External stimuli response > virus > tobamovirus multiplication > small GTPase (ARL8) (5):
Actinidia00368, Actinidia11980, Actinidia11981, Actinidia17209, Actinidia36430
